Organism: Oryza alta
Source: MapMan bin assignment (PLAZA 5.0)

Genes assigned to this bin (9):
GWHGAZTO013465, GWHGAZTO010240, GWHGAZTO084364, GWHGAZTO074034, GWHGAZTO035449, GWHGAZTO065448, GWHGAZTO023921, GWHGAZTO093087, GWHGAZTO081243

MapMan bin: Cell wall organisation > pectin > homogalacturonan > biosynthesis > GAUT1:GAUT7 galacturonosyltransferase heterodimer > component GAUT7
Identifier: 21.3.1.1.1.2
Parent bin: Cell wall organisation > pectin > homogalacturonan > biosynthesis > GAUT1:GAUT7 galacturonosyltransferase heterodimer
